Organism: Roseinatronobacter ekhonensis. Proteins placed by automatic annotation (unreviewed entries).

Sub-pathway: L-homocysteine from O-succinyl-L-homoserine
Step 1 of 1. Genes: metZ (ROE7235_00550, A0A3B0M453)
  O-succinyl-L-homoserine + hydrogen sulfide = L-homocysteine + succinate [RHEA:27826]

Sub-pathway: L-homoserine from L-aspartate
Step 1 of 3: aspartate kinase (EC 2.7.2.4). Genes: ROE7235_00792 (A0A3B0M6L0)
  L-aspartate + ATP = 4-phospho-L-aspartate + ADP [RHEA:23776]
Step 2 of 3: aspartate-semialdehyde dehydrogenase (EC 1.2.1.11). Genes: asd2 (ROE7235_01399, A0A3B0MPU1)
  L-aspartate 4-semialdehyde + phosphate + NADP(+) = 4-phospho-L-aspartate + NADPH + H(+) [RHEA:24284]

Sub-pathway: L-methionine from L-homocysteine (MetH route)
Step 1 of 1: methionine synthase (EC 2.1.1.13). Genes: metH_2 (ROE7235_00699, A0A3B0MB52)
  (6S)-5-methyl-5,6,7,8-tetrahydrofolate + L-homocysteine = (6S)-5,6,7,8-tetrahydrofolate + L-methionine [RHEA:11172]

Sub-pathway: O-acetyl-L-homoserine from L-homoserine
Step 1 of 1: homoserine O-acetyltransferase (EC 2.3.1.31). Genes: metA (ROE7235_02199, A0A3B0M927)
  L-homoserine + acetyl-CoA = O-acetyl-L-homoserine + CoA [RHEA:13701]

Not placed at a step:
Other members. Genes: hom (ROE7235_02644, A0A3B0MBW2)

Pathway: L-methionine biosynthesis via de novo pathway (amino-acid biosynthesis) in Roseinatronobacter ekhonensis.
